A KEGG organism pathway
Organism: Pseudoleptotrichia goodfellowii (Prokaryotes > Bacteria > Fusobacteriota > Pseudoleptotrichia)
Derived from the reference map by orthology, which does not show that the pathway is active here.

[Genes]
- JCM16774_1086: hypothetical protein [K24915]
- JCM16774_0683: glycosyl hydrolase family 20, catalytic domain protein [K12373; EC 3.2.1.52]
- JCM16774_1074: glycosylasparaginase [K01444; EC 3.5.1.26]

The pathway described above: Lysosome - Pseudoleptotrichia goodfellowii
KEGG pathway lgo04142
Class: Cellular Processes > Transport and catabolism
